A KEGG organism pathway
Organism: Spiroplasma culicicola (Prokaryotes > Bacteria > Mycoplasmatota > Spiroplasma)
Projected from a reference pathway through KEGG orthologs, so not all of it need apply to this organism.

## Reaction sequence 1 (genes listed for only part of it)
Step 1: L-Methionine => S-Adenosyl-L-methionine. Orthophosphate + Diphosphate + S-Adenosyl-L-methionine <=> ATP + L-Methionine + H2O (R00177, EC 2.5.1.6). Catalysed by S-adenosylmethionine synthetase: metK (SCULI_v1c08190).
Step 2: S-Adenosyl-L-methionine => S-Adenosyl-L-homocysteine. S-Adenosyl-L-methionine + DNA cytosine <=> S-Adenosyl-L-homocysteine + 5-Methylcytosine in DNA (R04858, EC 2.1.1.37). Catalysed by DNA (cytosine-5)-methyltransferase 1: ydiP (SCULI_v1c07040).
Step 3: S-Adenosyl-L-homocysteine => L-Homocysteine. Reaction R00192. No gene is listed for this step.
Step 4: L-Serine + L-Homocysteine => L-Cystathionine. Reaction R01290. No gene is listed for this step.

## Further reactions
- 5'-Methylthioadenosine => 5-Methylthio-D-ribose. 5'-Methylthioadenosine + H2O <=> Adenine + 5-Methylthio-D-ribose (R01401, EC 3.2.2.9). Catalysed by adenosylhomocysteine nucleosidase: mtn (SCULI_v1c07150).
- L-Cystathionine => L-Homocysteine. L-Cystathionine + H2O <=> L-Homocysteine + Ammonia + Pyruvate (R01286, EC 4.4.1.13). Catalysed by cysteine-S-conjugate beta-lyase: patB (SCULI_v1c03420).
- S-Adenosyl-L-homocysteine => S-Ribosyl-L-homocysteine. S-Adenosyl-L-homocysteine + H2O <=> S-Ribosyl-L-homocysteine + Adenine (R00194, EC 3.2.2.9). Catalysed by adenosylhomocysteine nucleosidase: mtn.
- L-Cysteine <=> Pyruvate. L-Cysteine + H2O <=> Hydrogen sulfide + Pyruvate + Ammonia (R00782, EC 4.4.1.13). Catalysed by cysteine-S-conjugate beta-lyase: patB.
- Mercaptopyruvate => 3-Mercaptolactate. 3-Mercaptolactate + NAD+ <=> Mercaptopyruvate + NADH + H+ (R03104, EC 1.1.1.27). Catalysed by L-lactate dehydrogenase: ldh (SCULI_v1c00900).
- L-Cystine => Thiocysteine. L-Cystine + H2O <=> Pyruvate + Ammonia + Thiocysteine (R02408, EC 4.4.1.13). Catalysed by cysteine-S-conjugate beta-lyase: patB.

The pathway described above: Cysteine and methionine metabolism - Spiroplasma culicicola
KEGG pathway scq00270
Class: Metabolism > Amino acid metabolism
